Organism: Trochodendron aralioides
Source: MapMan bin assignment (PLAZA 5.0)

Genes assigned to this bin (3):
- TAR626G1043
- TAR636G1673
- TAR383G0343

MapMan bin: Cell cycle organisation > cell cycle control > regulation > MuvB/DREAM regulatory complexes > component TCX5/6
Identifier: 13.1.2.1.3
Parent bin: Cell cycle organisation > cell cycle control > regulation > MuvB/DREAM regulatory complexes
